Vesicle trafficking > Golgi-ER retrograde trafficking > vesicle tethering > DSL1 tethering complex
Asparagus officinalis, MapMan bin assignment (PLAZA 5.0)

Identifier: 22.2.3.2
Parent bin: Vesicle trafficking > Golgi-ER retrograde trafficking > vesicle tethering
Child terms with annotated genes: Vesicle trafficking > Golgi-ER retrograde trafficking > vesicle tethering > DSL1 tethering complex > component MAG2 (3); Vesicle trafficking > Golgi-ER retrograde trafficking > vesicle tethering > DSL1 tethering complex > component MIP1 (1); Vesicle trafficking > Golgi-ER retrograde trafficking > vesicle tethering > DSL1 tethering complex > component MIP2 (1); Vesicle trafficking > Golgi-ER retrograde trafficking > vesicle tethering > DSL1 tethering complex > component MIP3 (1)

Vesicle trafficking > Golgi-ER retrograde trafficking > vesicle tethering > DSL1 tethering complex > component MAG2 (3):
evm.TU.AsparagusV1_Unassigned.120.V1.1, evm.TU.AsparagusV1_03.72.V1.1, evm.TU.AsparagusV1_Unassigned.119.V1.1

Vesicle trafficking > Golgi-ER retrograde trafficking > vesicle tethering > DSL1 tethering complex > component MIP1 (1):
evm.TU.AsparagusV1_05.3198.V1.1

Vesicle trafficking > Golgi-ER retrograde trafficking > vesicle tethering > DSL1 tethering complex > component MIP2 (1):
evm.TU.AsparagusV1_03.1015.V1.1

Vesicle trafficking > Golgi-ER retrograde trafficking > vesicle tethering > DSL1 tethering complex > component MIP3 (1):
evm.TU.AsparagusV1_09.856.V1.1
